Glycolysis in Marivirga tractuosa DSM 4126

Class: Carbohydrate degradation. Proteins placed by automatic annotation (unreviewed entries).

Sub-pathway: D-glyceraldehyde 3-phosphate and glycerone phosphate from D-glucose
Step 2 of 4: glucose-6-phosphate isomerase (EC 5.3.1.9). Genes: pgi (Ftrac_1078, E4TUW9)
  alpha-D-glucose 6-phosphate = beta-D-fructose 6-phosphate [RHEA:11816]
Step 3 of 4: 6-phosphofructokinase (EC 2.7.1.11). Genes: pfkA (Ftrac_0899, E4TT53), pfkA (Ftrac_3083, E4TU36)
  beta-D-fructose 6-phosphate + ATP = beta-D-fructose 1,6-bisphosphate + ADP + H(+) [RHEA:16109]
Step 4 of 4: fructose-bisphosphate aldolase (EC 4.1.2.13). Genes: Ftrac_0728 (E4TRX9)
  beta-D-fructose 1,6-bisphosphate = D-glyceraldehyde 3-phosphate + dihydroxyacetone phosphate [RHEA:14729]

Sub-pathway: D-glyceraldehyde 3-phosphate from glycerone phosphate
Step 1 of 1: triose-phosphate isomerase (EC 5.3.1.1). Genes: tpiA (Ftrac_2600, E4TPL4)
  D-glyceraldehyde 3-phosphate = dihydroxyacetone phosphate [RHEA:18585]

Sub-pathway: pyruvate from D-glyceraldehyde 3-phosphate
Step 2 of 5: phosphoglycerate kinase (EC 2.7.2.3). Genes: pgk (Ftrac_3524, E4TNA6)
  (2R)-3-phosphoglycerate + ATP = (2R)-3-phospho-glyceroyl phosphate + ADP [RHEA:14801]
Step 3 of 5: phosphoglycerate mutase (2,3-diphosphoglycerate-dependent) (EC 5.4.2.11); phosphoglycerate mutase (2,3-diphosphoglycerate-independent) (EC 5.4.2.12). Genes: gpmI (Ftrac_2141, E4TV30)
  (2R)-2-phosphoglycerate = (2R)-3-phosphoglycerate [RHEA:15901]
Step 4 of 5: phosphopyruvate hydratase (EC 4.2.1.11). Genes: eno (Ftrac_3061, E4TU15)
  (2R)-2-phosphoglycerate = phosphoenolpyruvate + H2O [RHEA:10164]
Step 5 of 5: pyruvate kinase (EC 2.7.1.40). Genes: Ftrac_1175 (E4TVQ7)
  pyruvate + ATP = phosphoenolpyruvate + ADP + H(+) [RHEA:18157]
